Organism: Solanum tuberosum
Source: PotatoCyc table of 20230103 (computationally predicted pathway/genome database)

Steps:
1. a homogalacturonan + UDP-α-D-galacturonate => a homogalacturonan + UDP (EC 2.4.1.43)
   enzyme: UDP-D-galacturonate:1,4-a-poly-D-galacturonate 4-a-D-galacturonosyltransferase, encoded by Soltu.DM.01G010430, Soltu.DM.01G023630, Soltu.DM.01G032740, Soltu.DM.01G039940, Soltu.DM.01G051860, Soltu.DM.02G008890, Soltu.DM.02G009460, Soltu.DM.02G029940, Soltu.DM.02G030360, Soltu.DM.02G031090, Soltu.DM.02G032380, Soltu.DM.03G007240, Soltu.DM.03G028940, Soltu.DM.04G010300, Soltu.DM.04G025450, Soltu.DM.04G034810, Soltu.DM.05G002580, Soltu.DM.05G006950, Soltu.DM.06G000680, Soltu.DM.06G006330, Soltu.DM.06G033620, Soltu.DM.07G000440, Soltu.DM.07G021940, Soltu.DM.07G025450, Soltu.DM.09G017240, Soltu.DM.09G017250, Soltu.DM.09G022450, Soltu.DM.09G023870, Soltu.DM.10G001690, Soltu.DM.10G006850, Soltu.DM.10G018220, Soltu.DM.12G018620, Soltu.DM.12G027520
2. S-adenosyl-L-methionine + a homogalacturonan => methyl-esterified homogalacturonan + S-adenosyl-L-homocysteine + H+ (EC 2.1.1)
   no enzyme is linked to this step in the database

Genes (33): Soltu.DM.01G010430, Soltu.DM.01G023630, Soltu.DM.01G032740, Soltu.DM.01G039940, Soltu.DM.01G051860, Soltu.DM.02G008890, Soltu.DM.02G009460, Soltu.DM.02G029940, Soltu.DM.02G030360, Soltu.DM.02G031090, Soltu.DM.02G032380, Soltu.DM.03G007240, Soltu.DM.03G028940, Soltu.DM.04G010300, Soltu.DM.04G025450, Soltu.DM.04G034810, Soltu.DM.05G002580, Soltu.DM.05G006950, Soltu.DM.06G000680, Soltu.DM.06G006330, Soltu.DM.06G033620, Soltu.DM.07G000440, Soltu.DM.07G021940, Soltu.DM.07G025450, Soltu.DM.09G017240, Soltu.DM.09G017250, Soltu.DM.09G022450, Soltu.DM.09G023870, Soltu.DM.10G001690, Soltu.DM.10G006850, Soltu.DM.10G018220, Soltu.DM.12G018620, Soltu.DM.12G027520

This is the pathway homogalacturonan biosynthesis

Identifier: PWY-1061
Synonyms: pectin biosynthesis
Pathway class: Primary Cell Wall; Polysaccharide Biosynthesis
Linked pathways: UDP-α-D-galacturonate -> UDP-α-D-galacturonate biosynthesis II (from D-galacturonate) -> UDP-α-D-galacturonate biosynthesis I (from UDP-D-glucuronate)
Evidence in the reference record: experimental
References: PMID 11554482, 11553763, 10482684, 10805450, 15563616

Summary (from the reference record of this pathway):
Homogalacturonan (HGA) is a linear chain of 1,4-linked a-D-galacturonic acid residues in which some of the carboxyl groups are methyl esterified. HGA accounts for up to 60% of the pectin found in primary cell walls of all plants. To synthesize HGA, UDP-galacturonate is formed from UDP-glucuronate in the cytosol. UDP- galacturonate is then transported into the Golgi by a proposed UDP- galacturonate:UMP antiporter. The galacturonate residue is transferred onto a growing HGA chain. Some of the newly added galacturonate residues are methyl esterifed at the C-6 carboxyl group. Vesicles containing the newly synthesized HGA are targeted to and fuse with the plasmamembrane thereby releasing the HGA into the exocellular space for subsequent incorporation into the wall.
